Mycoplasmoides pneumoniae 11-174

Carbohydrate-active enzymes of this genome, by CAZy family (locus or protein name [GenBank protein]).
Taxonomy ID: 2104
Lineage: cellular organisms; Bacteria; Bacillati; Mycoplasmatota; Mycoplasmoidales; Mycoplasmoidaceae; Mycoplasmoides
GlycosylTransferases (GT) in 3 proteins

GT2 (3): FA928_02760 [QHR10332.1]; FA928_00155 [QHR09911.1]; FA928_00415 [QHR09957.1]